Pathway: Tryptophan metabolism - Rickettsia massiliae MTU5
KEGG pathway rms00380
Organism: Rickettsia massiliae MTU5 (Prokaryotes > Bacteria > Alphaproteobacteria > Rickettsia)
Projected from a reference pathway through KEGG orthologs, so not all of it need apply to this organism.
Class: Metabolism > Amino acid metabolism

Reactions
- 2-Oxoadipate => Glutaryl-CoA. 2-Oxoadipate + CoA + NAD+ <=> Glutaryl-CoA + CO2 + NADH + H+ (R01933, EC 1.2.1.-). Catalysed by dihydrolipoyl dehydrogenase: lpdA2 (RMA_0786), lpdA1 (RMA_1256); 2-oxoglutarate dehydrogenase E2 component (dihydrolipoamide succinyltransferase): sucB (RMA_0238).
